Molybdopterin biosynthesis in Pedobacter jejuensis

Class: Cofactor biosynthesis. Proteins placed by automatic annotation (unreviewed entries).

Member: molybdopterin adenylyltransferase (EC 2.7.7.75). Genes: D7004_03195 (A0A3N0C173)
  molybdopterin + ATP + H(+) = adenylyl-molybdopterin + diphosphate [RHEA:31331]
Member: molybdopterin molybdotransferase (EC 2.10.1.1). Genes: D7004_03165 (A0A3N0C1R2)
  adenylyl-molybdopterin + molybdate = Mo-molybdopterin + AMP + H(+) [RHEA:35047]
Member: GTP 3',8-cyclase (EC 4.1.99.22). Genes: moaA (D7004_03160, A0A3N0C0I1)
  GTP + AH2 + S-adenosyl-L-methionine = (8S)-3',8-cyclo-7,8-dihydroguanosine 5'-triphosphate + 5'-deoxyadenosine + L-methionine + A + H(+) [RHEA:49576]
